Organism: Grallaria varia. Proteins placed by automatic annotation (unreviewed entries).

Sub-pathway: CTP from cytidine
Step 1 of 3: uridine/cytidine kinase (EC 2.7.1.48). Genes: Uck2 (GRAVAR_R00317, A0A7K9AD04)
  uridine + ATP = UMP + ADP + H(+) [RHEA:16825]
  cytidine + ATP = CMP + ADP + H(+) [RHEA:24674]
Step 1 of 3: uridine/cytidine kinase (EC 2.7.1.48). Genes: Uck1 (GRAVAR_R03864, A0A7K9A073), Uckl1_0 (GRAVAR_R04833, A0A7K9A2L1)
  cytidine + ATP = CMP + ADP + H(+) [RHEA:24674]
  uridine + ATP = UMP + ADP + H(+) [RHEA:16825]

Pathway: CTP biosynthesis via salvage pathway (pyrimidine metabolism) in Grallaria varia.
